Organism: Homo sapiens
Evidence: text mining, prediction, high-throughput screens or automatic expansion of pathway diagrams; not curated as such by hand

Text-mined or predicted regulation:
- Transcription factors without a cited paper, each regulates transcription of [this gene product]: CTCF, E2F4, EGR1, ETS1, FOXP1, GATA3, PRDM14, TFAP2C [PAZAR, DoRothEA confidence D]; SOX9 [ReMap, DoRothEA confidence D]; SRF, ZEB1 [ENCODE-proximal]; ZNF263 [HOCOMOCO, JASPAR, PAZAR, DoRothEA confidence C]

Intercellular roles and location: cell surface, intracellular, transmembrane

Target: PRRT3
Identifier: Q5FWE3
Protein name: Proline-rich transmembrane protein 3